Fatty Acid Degradation in Caldibacillus debilis DSM 16016
Subsystem of EMBL GEMs Caldibacillus debilis DSM 16016, a genome-scale metabolic model of Caldibacillus debilis DSM 16016. It holds 3 reactions and 5 genes.
The model file names no subsystems; reactions are grouped by the subsystem or pathway that their identifiers have in BiGG, VMH, KEGG or MetaCyc, so a group may be only a fragment of its pathway.

reaction | equation | compartment | EC | gene rule | PMID
ACOAD1: Acyl-CoA dehydrogenase (butanoyl-CoA) | Crotonoyl-CoA + H+ + NADH → Butanoyl-CoA + NAD+ | cytosol | 1.3.99.2 | WP_020154192.1 or WP_020154193.1 or WP_020155147.1 or WP_026499738.1 | -
ACOAD2: Acyl-CoA dehydrogenase (hexanoyl-CoA) | H+ + Trans-Hex-2-enoyl-CoA + NADH → Hexanoyl-CoA (n-C6:0CoA) + NAD+ | cytosol | 1.3.1.44 | WP_020154192.1 or WP_020154193.1 | -
FACOAL140: Fatty acid  CoA ligase  tetradecanoate | ATP + CoA + Tetradecanoate (n-C14:0) → AMP + Diphosphate + Tetradecanoyl-CoA (n-C14:0CoA) | cytosol | - | WP_020153733.1 | -

Genes: WP_020154192.1, WP_020154193.1, WP_020155147.1, WP_026499738.1, WP_020153733.1